Glycine cleavage in Capillimicrobium parvum 0166 1

Genome GCF_021172045.1 (Actinomycetota); 5 of 5 orthologous groups present.

- GcvP1, Glycine cleavage system protein P (pyridoxal-binding), N-terminal domain (COG0403; EC 1.4.4.2): DSM104329_RS10775 (WP_259315440.1, 467 aa)
  N(6)-[(R)-lipoyl]-L-lysyl-[glycine-cleavage complex H protein] + glycine + H(+) = N(6)-[(R)-S(8)-aminomethyldihydrolipoyl]-L-lysyl-[glycine-cleavage complex H protein] + CO2
- GcvP2, Glycine cleavage system protein P (pyridoxal-binding), C-terminal domain (COG1003; EC 1.4.4.2): DSM104329_RS10780 (WP_259315441.1, 494 aa)
  N(6)-[(R)-lipoyl]-L-lysyl-[glycine-cleavage complex H protein] + glycine + H(+) = N(6)-[(R)-S(8)-aminomethyldihydrolipoyl]-L-lysyl-[glycine-cleavage complex H protein] + CO2
- GcvT, Glycine cleavage system protein T (aminomethyltransferase) (COG0404; EC 2.1.2.10): DSM104329_RS02900 (WP_259313896.1, 379 aa), DSM104329_RS10760 (WP_259315437.1, 365 aa), DSM104329_RS12145 (WP_259315709.1, 1102 aa), DSM104329_RS17380 (WP_259311114.1, 953 aa), DSM104329_RS18245 (WP_259311276.1, 362 aa), DSM104329_RS18560 (WP_259311337.1, 452 aa), DSM104329_RS27320 (WP_259313032.1, 218 aa), DSM104329_RS27325 (WP_259313033.1, 952 aa)
  N(6)-[(R)-S(8)-aminomethyldihydrolipoyl]-L-lysyl-[protein] + (6S)-5,6,7,8-tetrahydrofolate = N(6)-[(R)-dihydrolipoyl]-L-lysyl-[protein] + (6R)-5,10-methylene-5,6,7,8-tetrahydrofolate + NH4(+)
- GcvH, Glycine cleavage system protein H (lipoate-binding) (COG0509): DSM104329_RS10765 (WP_259315438.1, 128 aa), DSM104329_RS18250 (WP_259311277.1, 129 aa)
- Lpd, Dihydrolipoyl dehydrogenase (COG1249; EC 1.8.1.4): DSM104329_RS01510 (WP_259313625.1, 457 aa), DSM104329_RS02920 (WP_259313900.1, 741 aa), DSM104329_RS07530 (WP_259316196.1, 476 aa), DSM104329_RS12040 (WP_259315688.1, 689 aa), DSM104329_RS12120 (WP_259315704.1, 701 aa), DSM104329_RS12150 (WP_259315710.1, 720 aa), DSM104329_RS12885 (WP_259315846.1, 488 aa)
  N(6)-[(R)-dihydrolipoyl]-L-lysyl-[protein] + NAD(+) = N(6)-[(R)-lipoyl]-L-lysyl-[protein] + NADH + H(+)
